# Polycyclic aromatic hydrocarbon degradation - Alcaligenes aquatilis
KEGG pathway aaqu00624
Organism: Alcaligenes aquatilis (Prokaryotes > Bacteria > Betaproteobacteria > Alcaligenes)
Projected from a reference pathway through KEGG orthologs, so not all of it need apply to this organism.
Only part of this genome's gene assignments is listed here.
Class: Metabolism > Xenobiotics biodegradation and metabolism

[Reactions]
* 3,4-Dihydroxybenzoate => 4-Carboxy-2-hydroxymuconate semialdehyde. 3,4-Dihydroxybenzoate + Oxygen <=> 4-Carboxy-2-hydroxymuconate semialdehyde (R01632, EC 1.13.11.8). Catalysed by protocatechuate 4,5-dioxygenase, alpha chain: ligA (D3M96_07060); protocatechuate 4,5-dioxygenase, beta chain: D3M96_07055.
